# Protein biosynthesis > organelle machinery > mitochondrial ribosome > large ribosomal subunit proteome > component mtRPL19

Organism: Solanum lycopersicum
Source: MapMan bin assignment (PLAZA 5.0)

Genes assigned to this bin (1):
- LOC100037517 (L19 ribosomal protein-like)

Identifier: 17.7.1.1.18
Parent bin: Protein biosynthesis > organelle machinery > mitochondrial ribosome > large ribosomal subunit proteome
